One subsystem of phaeogem Schizocladia ischiensis, a genome-scale metabolic model of Schizocladia ischiensis: 3 reactions and 2 genes.

1. 2-Amino-4-hydroxy-6-(D-erythro-1,2,3-trihydroxypropyl)-7,8-
   D-erythro-7,8-dihydroneopterin -> glycolaldehyde + 6-(hydroxymethyl)-7,8-dihydropterin  (cytosol)
   Genes: S_ischiensis_contig1_324_1

2. RXN-15733
   6-[1-hydroxyethyl]-7-methyl-7,8-dihydropterin + ATP -> [1-(2-amino-7-methyl-4-oxo-7,8-dihydro-3H-pteridin-6-yl)]ethyl diphosphate + H+ + AMP  (cytosol)
   Genes: S_ischiensis_contig1_324_1

3. RXN-15734
   4-(β-D-ribofuranosyl)aminobenzene-5'-phosphate + [1-(2-amino-7-methyl-4-oxo-7,8-dihydro-3H-pteridin-6-yl)]ethyl diphosphate -> [1-(2-amino-7-methyl-4-oxo-7,8-dihydro-3H-pteridin-6-yl)]ethyl-4-(β-D-ribofuranosyl)aminobenzene 5'-phosphate + diphosphate  (cytosol)
   Genes: S_ischiensis_contig32_10247_1

Genes: S_ischiensis_contig1_324_1, S_ischiensis_contig32_10247_1

Subsystem: tetrahydromethanopterin biosynthesis